Protein export - Alcaligenes ammonioxydans
KEGG pathway aamm03060
Organism: Alcaligenes ammonioxydans (Prokaryotes > Bacteria > Betaproteobacteria > Alcaligenes)
Genes are placed on KEGG's reference pathway by orthology. The organism may not use every step.
Class: Genetic Information Processing > Folding, sorting and degradation

The protein export is the active transport of proteins from the cytoplasm to the exterior of the cell, or to the periplasmic compartment in Gram-negative bacteria. The sec dependent pathway is the general protein export system that transports newly synthesized proteins into or across the cell membrane. The translocation channel is formed from a conserved trimeric membrane protein complex, called the Sec61/SecY complex. The twin-arginine translocation (Tat) pathway is another protein transport system that transports folded proteins in bacteria, archaea, and chloroplasts. Many Tat systems comprise three functionally different membrane proteins, TatA, TatB, and TatC, but TatA and TatE seem to have overlapping functions, with TatA having by far the more important role.

Genes:
- secY (FE795_16680): preprotein translocase subunit SecY [K03076]
- secE (FE795_17030): preprotein translocase subunit SecE [K03073]
- secG (FE795_12405): preprotein translocase subunit SecG [K03075]
- secD (FE795_03260): protein translocase subunit SecD [K03072]
- secF (FE795_03255): protein translocase subunit SecF [K03074]
- yajC (FE795_03265): preprotein translocase subunit YajC [K03210]
- yidC (FE795_17185): membrane protein insertase YidC [K03217]
- secA (FE795_03725): preprotein translocase subunit SecA [K03070; EC 7.4.2.8]
- secB (FE795_15200): protein-export chaperone SecB [K03071]
- ffh (FE795_02390): signal recognition particle protein [K03106; EC 3.6.5.4]
- ffs (FE795_04095): signal recognition particle sRNA small type [K01983]
- ftsY (FE795_13760): signal recognition particle-docking protein FtsY [K03110]
- tatA (FE795_15990): Sec-independent protein translocase subunit TatA [K03116]
- tatB (FE795_15995): twin-arginine translocase subunit TatB [K03117]
- tatC (FE795_16000): twin-arginine translocase subunit TatC [K03118]
- lepB (FE795_12045): signal peptidase I [K03100; EC 3.4.21.89]
- lspA (FE795_06925): lipoprotein signal peptidase [K03101; EC 3.4.23.36]
